Pitalicum (Penicillium-GEMs): pyridoxal 5'-phosphate salvage I
Organism: Penicillium italicum
4 reactions and 2 genes.
The model file names no subsystems; reactions are grouped by the subsystem or pathway that their identifiers have in BiGG, VMH, KEGG or MetaCyc, so a group may be only a fragment of its pathway.

1. no name ENZRXN66-5973
   oxygen + H2O + pyridoxamine 5'-phosphate → pyridoxal 5'-phosphate + hydrogen peroxide + ammonium  (CCO-CYTOSOL)
   Genes: KGO78151.1

2. no name ENZRXN66-4653
   pyridoxine + ATP → pyridoxine 5'-phosphate + ADP + H+  (CCO-CYTOSOL)
   Genes: KGO76247.1

3. no name ENZRXN3O-1322
   pyridoxine 5'-phosphate + oxygen → hydrogen peroxide + pyridoxal 5'-phosphate  (CCO-CYTOSOL)
   Genes: KGO78151.1

4. no name ENZRXN-21436
   pyridoxal + ATP → pyridoxal 5'-phosphate + ADP + H+  (CCO-CYTOSOL)
   Genes: KGO76247.1

Genes: KGO78151.1, KGO76247.1